Organism: Mus musculus (translated from human by orthology)
Evidence: text mining, prediction, high-throughput screens or automatic expansion of pathway diagrams; not curated as such by hand

Text-mined or predicted regulation:
1. Jun (Transcription factor Jun) induces transcription of [this gene product] [ENCODE-proximal, GEREDB; PMID 19350575]
2. Transcription factors without a cited paper, each regulates transcription of [this gene product]: Cebpa, Esr1, Stat1 [PAZAR, DoRothEA confidence D]; Ep300 [ENCODE-distal, ENCODE-proximal]; Etv4, Hhex, Mybl2, Sox13 [ReMap, DoRothEA confidence D]; Fosl2, Foxa1, Foxa2, Hnf4g, Hsf1, Jund, Nr3c1, Ppargc1a, Rxra, Srebf1, Tcf4 [ENCODE-proximal]; Hnf4a [ENCODE-proximal, PAZAR, DoRothEA confidence D]

Target: Ccl20
Identifier: O89093
Protein name: C-C motif chemokine 20